S-adenosylmethioninamine biosynthesis in Chiloscyllium punctatum

Class: Amine and polyamine biosynthesis. Proteins placed by automatic annotation (unreviewed entries).

Sub-pathway: S-adenosylmethioninamine from S-adenosyl-L-methionine
Step 1 of 1: adenosylmethionine decarboxylase (EC 4.1.1.50). Genes: chiPu_0019268 (A0A401RR45), chiPu_0013139 (A0A401SW87), chiPu_0013140 (A0A401SW91)
  S-adenosyl-L-methionine + H(+) = S-adenosyl 3-(methylsulfanyl)propylamine + CO2 [RHEA:15981]
